Thiamine diphosphate biosynthesis in Prevotella nigrescens CC14M

Class: Cofactor biosynthesis. Proteins placed by automatic annotation (unreviewed entries).

Sub-pathway: thiamine phosphate from 4-amino-2-methyl-5-diphosphomethylpyrimidine and 4-methyl-5-(2-phosphoethyl)-thiazole
Step 1 of 1: thiamine phosphate synthase (EC 2.5.1.3). Genes: thiE (HMPREF1173_01817, V8CL79)
  4-methyl-5-(2-phosphooxyethyl)-thiazole + 4-amino-2-methyl-5-(diphosphooxymethyl)pyrimidine + H(+) = thiamine phosphate + diphosphate [RHEA:22328]
  2-[(2R,5Z)-2-carboxy-4-methylthiazol-5(2H)-ylidene]ethyl phosphate + 4-amino-2-methyl-5-(diphosphooxymethyl)pyrimidine + 2 H(+) = thiamine phosphate + CO2 + diphosphate [RHEA:47844]
  2-(2-carboxy-4-methylthiazol-5-yl)ethyl phosphate + 4-amino-2-methyl-5-(diphosphooxymethyl)pyrimidine + 2 H(+) = thiamine phosphate + CO2 + diphosphate [RHEA:47848]

Sub-pathway: thiamine diphosphate from thiamine phosphate
Step 1 of 1: thiamine-phosphate kinase (EC 2.7.4.16). Genes: thiL (HMPREF1173_01140, V8CNE6)
  thiamine phosphate + ATP = thiamine diphosphate + ADP [RHEA:15913]

Not placed at a step:
Member: phosphomethylpyrimidine synthase (EC 4.1.99.17). Genes: thiC (HMPREF1173_01818, V8CM58)
  5-amino-1-(5-phospho-beta-D-ribosyl)imidazole + S-adenosyl-L-methionine = 4-amino-2-methyl-5-(phosphooxymethyl)pyrimidine + CO + 5'-deoxyadenosine + formate + L-methionine + 3 H(+) [RHEA:24840]
Member: sulfide-dependent adenosine diphosphate thiazole synthase (EC 2.4.2.59). Genes: thi4 (HMPREF1173_01819, V8CMY4)
  hydrogen sulfide + glycine + NAD(+) = ADP-5-ethyl-4-methylthiazole-2-carboxylate + nicotinamide + 3 H2O + H(+) [RHEA:55704]
